Solute transport > carrier-mediated transport > DMT superfamily > NST-TPT group > nucleotide sugar transporter (UTR6)
Amborella trichopoda, MapMan bin assignment (PLAZA 5.0)

Identifier: 24.2.1.1.6
Parent bin: Solute transport > carrier-mediated transport > DMT superfamily > NST-TPT group

Genes assigned to this bin (1):
- ATR0743G220
